A KEGG organism pathway
Organism: Selenomonas oralis ATCC 33150 (Prokaryotes > Bacteria > other Bacillota > Selenomonadales)
Derived from the reference map by orthology, which does not show that the pathway is active here.
Only part of this genome's gene assignments is listed here.

## Reactions
* Orotate + 5-Phospho-alpha-D-ribose 1-diphosphate <=> Orotidine 5'-phosphate. Orotidine 5'-phosphate + Diphosphate <=> Orotate + 5-Phospho-alpha-D-ribose 1-diphosphate (R01870, EC 2.4.2.10). Catalysed by orotate phosphoribosyltransferase: pyrE (ACRTGH_10810).

The pathway described above: Pyrimidine metabolism - Selenomonas oralis ATCC 33150
KEGG pathway sora00240
Class: Metabolism > Nucleotide metabolism
